# RGS1
Organism: Homo sapiens
Evidence: text mining, prediction, high-throughput screens or automatic expansion of pathway diagrams; not curated as such by hand
Identifier: Q08116
Protein name: Regulator of G protein signaling 1

Text-mined or predicted regulation:
RUNX1 (Runt-related transcription factor 1) regulates transcription of RGS1 [PAZAR, DoRothEA confidence D; PMID 20019798]
Transcription factors without a cited paper, each regulates transcription of RGS1: CEBPA, EGR1, ETS1, GATA2, GATA3, STAT1, TAL1, TFAP2C [PAZAR, DoRothEA confidence D]; CEBPB, EP300, GTF2B, JUN, MAX, PAX5, POLR3A, RAD21, RFX5, SMC3 [ENCODE-distal]; CTCF [ENCODE-distal, PAZAR, DoRothEA confidence D]; FOXA1 [HOCOMOCO, JASPAR, PAZAR, DoRothEA confidence C]; JUND [ENCODE-distal, ENCODE-proximal]; POU2F2, TBP [ENCODE-proximal]; ZBED1 [ReMap, DoRothEA confidence D]